Organism: Micromonospora palomenae. Proteins placed by automatic annotation (unreviewed entries).

Sub-pathway: IMP from 5-formamido-1-(5-phospho-D-ribosyl)imidazole-4-carboxamide
Step 1 of 1: IMP cyclohydrolase (EC 3.5.4.10); phosphoribosylaminoimidazolecarboxamide formyltransferase (EC 2.1.2.3). Genes: purH (FHX75_122005, A0A561WHT8)
  IMP + H2O = 5-formamido-1-(5-phospho-D-ribosyl)imidazole-4-carboxamide [RHEA:18445]
  (6R)-10-formyltetrahydrofolate + 5-amino-1-(5-phospho-beta-D-ribosyl)imidazole-4-carboxamide = 5-formamido-1-(5-phospho-D-ribosyl)imidazole-4-carboxamide + (6S)-5,6,7,8-tetrahydrofolate [RHEA:22192]

Sub-pathway: N(1)-(5-phospho-D-ribosyl)glycinamide from 5-phospho-alpha-D-ribose 1-diphosphate
Step 1 of 2: amidophosphoribosyltransferase (EC 2.4.2.14). Genes: purF (FHX75_12950, A0A561WEY0)
  5-phospho-beta-D-ribosylamine + L-glutamate + diphosphate = 5-phospho-alpha-D-ribose 1-diphosphate + L-glutamine + H2O [RHEA:14905]
Step 2 of 2: phosphoribosylamine--glycine ligase (EC 6.3.4.13). Genes: purD (FHX75_12972, A0A561WF02)
  5-phospho-beta-D-ribosylamine + glycine + ATP = N(1)-(5-phospho-beta-D-ribosyl)glycinamide + ADP + phosphate + H(+) [RHEA:17453]

Sub-pathway: N(2)-formyl-N(1)-(5-phospho-D-ribosyl)glycinamide from N(1)-(5-phospho-D-ribosyl)glycinamide (10-formyl THF route)
Step 1 of 1: phosphoribosylglycinamide formyltransferase 1 (EC 2.1.2.2). Genes: purN (FHX75_122004, A0A561WHU1)
  N(1)-(5-phospho-beta-D-ribosyl)glycinamide + (6R)-10-formyltetrahydrofolate = N(2)-formyl-N(1)-(5-phospho-beta-D-ribosyl)glycinamide + (6S)-5,6,7,8-tetrahydrofolate + H(+) [RHEA:15053]

Sub-pathway: 5-amino-1-(5-phospho-D-ribosyl)imidazole from N(2)-formyl-N(1)-(5-phospho-D-ribosyl)glycinamide
Step 1 of 2: phosphoribosylformylglycinamidine synthase (EC 6.3.5.3). Genes: purL (FHX75_12954, A0A561WEY3), purS (FHX75_12956, A0A561WEY4)
  N(2)-formyl-N(1)-(5-phospho-beta-D-ribosyl)glycinamide + L-glutamine + ATP + H2O = 2-formamido-N(1)-(5-O-phospho-beta-D-ribosyl)acetamidine + L-glutamate + ADP + phosphate + H(+) [RHEA:17129]
Step 1 of 2: phosphoribosylformylglycinamidine synthase (EC 6.3.5.3); glutaminase (EC 3.5.1.2). Genes: purQ (FHX75_12955, A0A561WEZ7)
  N(2)-formyl-N(1)-(5-phospho-beta-D-ribosyl)glycinamide + L-glutamine + ATP + H2O = 2-formamido-N(1)-(5-O-phospho-beta-D-ribosyl)acetamidine + L-glutamate + ADP + phosphate + H(+) [RHEA:17129]
  L-glutamine + H2O = L-glutamate + NH4(+) [RHEA:15889]
Step 2 of 2: phosphoribosylformylglycinamidine cyclo-ligase (EC 6.3.3.1). Genes: purM (FHX75_12949, A0A561WF35)
  2-formamido-N(1)-(5-O-phospho-beta-D-ribosyl)acetamidine + ATP = 5-amino-1-(5-phospho-beta-D-ribosyl)imidazole + ADP + phosphate + H(+) [RHEA:23032]

Sub-pathway: 5-amino-1-(5-phospho-D-ribosyl)imidazole-4-carboxylate from 5-amino-1-(5-phospho-D-ribosyl)imidazole (N5-CAIR route)
Step 1 of 2: 5-(carboxyamino)imidazole ribonucleotide synthase (EC 6.3.4.18). Genes: purK (FHX75_12213, A0A561WCW0)
  5-amino-1-(5-phospho-beta-D-ribosyl)imidazole + hydrogencarbonate + ATP = 5-carboxyamino-1-(5-phospho-D-ribosyl)imidazole + ADP + phosphate + 2 H(+) [RHEA:19317]
Step 2 of 2: 5-(carboxyamino)imidazole ribonucleotide mutase (EC 5.4.99.18). Genes: purE (FHX75_12212, A0A561WCX5)
  5-carboxyamino-1-(5-phospho-D-ribosyl)imidazole + H(+) = 5-amino-1-(5-phospho-D-ribosyl)imidazole-4-carboxylate [RHEA:13193]

Sub-pathway: 5-amino-1-(5-phospho-D-ribosyl)imidazole-4-carboxamide from 5-amino-1-(5-phospho-D-ribosyl)imidazole-4-carboxylate
Step 1 of 2: phosphoribosylaminoimidazolesuccinocarboxamide synthase (EC 6.3.2.6). Genes: purC (FHX75_13120, A0A561VN92)
  5-amino-1-(5-phospho-D-ribosyl)imidazole-4-carboxylate + L-aspartate + ATP = (2S)-2-[5-amino-1-(5-phospho-beta-D-ribosyl)imidazole-4-carboxamido]succinate + ADP + phosphate + 2 H(+) [RHEA:22628]
Step 2 of 2: adenylosuccinate lyase (EC 4.3.2.2). Genes: FHX75_12959 (A0A561WF44)
  N(6)-(1,2-dicarboxyethyl)-AMP = fumarate + AMP [RHEA:16853]
  (2S)-2-[5-amino-1-(5-phospho-beta-D-ribosyl)imidazole-4-carboxamido]succinate = 5-amino-1-(5-phospho-beta-D-ribosyl)imidazole-4-carboxamide + fumarate [RHEA:23920]

Pathway: IMP biosynthesis via de novo pathway (purine metabolism) in Micromonospora palomenae.
